Clusters of the STRING functional association network
Organism: Rosa chinensis
Each line gives the genes, then the name.

A0A2P6PF17, A0A2P6RSF7, A0A2P6S4G8, A0A2P6S7R6, A0A2P6SCA6 -> Nucleotidyltransferase Trf4-like, and Aspartyl protease
A0A2P6PLU7, A0A2P6PSR1, A0A2P6PU02, A0A2P6QF57, A0A2P6QVR9 -> Mixed, incl. Zinc finger, RING-type, conserved site, and Rust resistance kinase Lr10
A0A2P6P1G2, A0A2P6P2K4, A0A2P6P8V4, A0A2P6PL72, A0A2P6PP11, A0A2P6PP22, A0A2P6PU74, A0A2P6Q5U7, A0A2P6Q5Z4, A0A2P6Q610, A0A2P6Q636, A0A2P6QJ84, A0A2P6QQB0, A0A2P6QQD1, A0A2P6QQD3, A0A2P6QQE9, A0A2P6QQF9, A0A2P6RQV8, A0A2P6S4B9, A0A2P6SDB2, A0A2P6SEQ1, A0A2P6SFM0, A0A2P6SJR8 -> Mixed, incl. Potato inhibitor I family, and Organ specific protein
A0A2P6P2K4, A0A2P6P8V4, A0A2P6PL72, A0A2P6Q5U7, A0A2P6Q5Z4, A0A2P6Q610, A0A2P6Q636, A0A2P6QJ84, A0A2P6QQD3, A0A2P6QQE9, A0A2P6QQF9, A0A2P6RQV8, A0A2P6S4B9, A0A2P6SDB2, A0A2P6SEQ1, A0A2P6SJR8 -> Mixed, incl. Potato inhibitor I family, and Glycosyl hydrolase family 10
A0A2P6PL72, A0A2P6Q5Z4, A0A2P6Q610, A0A2P6SDB2, A0A2P6SJR8 -> Mixed, incl. Glycosyl hydrolase family 10, and Glutathione S-transferase, C-terminal domain
A0A2P6P8V4, A0A2P6Q5U7, A0A2P6QJ84, A0A2P6QQD3, A0A2P6QQE9, A0A2P6QQF9, A0A2P6SEQ1 -> Mixed, incl. Potato inhibitor I family, and Protein of unknown function DUF594
A0A2P6P1G2, A0A2P6PU74, A0A2P6QQB0, A0A2P6QQD1, A0A2P6SFM0 -> Potato inhibitor I family, and Kunitz inhibitor STI-like superfamily
A0A2P6P4W3, A0A2P6P607, A0A2P6P9W1, A0A2P6PKK1, A0A2P6PLI3, A0A2P6PM62, A0A2P6PV73, A0A2P6Q4D6, A0A2P6QAA9, A0A2P6QDI6, A0A2P6R2P1, A0A2P6R3I6, A0A2P6R503, A0A2P6RFA2, A0A2P6RHD9, A0A2P6RMC4, A0A2P6RMH6, A0A2P6RQS2, A0A2P6RR34, A0A2P6S9R6, A0A2P6SA29, A0A2P6SBA0, A0A2P6SJP5 -> Mixed, incl. SUN domain, and 28kDa heat- and acid-stable phosphoprotein
A0A2P6P4W3, A0A2P6P607, A0A2P6PKK1, A0A2P6PLI3, A0A2P6PM62, A0A2P6PV73, A0A2P6QDI6, A0A2P6R3I6, A0A2P6R503, A0A2P6RMC4, A0A2P6RMH6, A0A2P6RQS2, A0A2P6RR34, A0A2P6S9R6, A0A2P6SBA0 -> SUN domain, and Tapt1 family
A0A2P6P4W3, A0A2P6QDI6, A0A2P6RMC4, A0A2P6RR34, A0A2P6S9R6, A0A2P6SBA0 -> Telomere localization, and Zinc finger protein WIP
A0A2P6P607, A0A2P6PKK1, A0A2P6PV73, A0A2P6R3I6, A0A2P6RQS2 -> Tapt1 family, and SUN domain-containing Suco/Slp1-like
A0A2P6Q4D6, A0A2P6QAA9, A0A2P6R2P1, A0A2P6SA29, A0A2P6SJP5 -> 28kDa heat- and acid-stable phosphoprotein, and RMND1/Sif2-Sif3/Mrx10, DUF155
A0A2P6P4M9, A0A2P6P9J6, A0A2P6PAU4, A0A2P6PBS7, A0A2P6PBU8, A0A2P6PBW8, A0A2P6PBX2, A0A2P6PBX5, A0A2P6PBX6, A0A2P6PBY5, A0A2P6PBZ6, A0A2P6PCE9, A0A2P6PQE2, A0A2P6PQF9, A0A2P6PR13, A0A2P6PV98, A0A2P6PVA1, A0A2P6PWQ3, A0A2P6PX49, A0A2P6PXT9, A0A2P6Q187, A0A2P6Q1W3, A0A2P6Q259, A0A2P6Q277, A0A2P6Q2L2, A0A2P6QFG0, A0A2P6QFK5, A0A2P6QJ60, A0A2P6QJR8, A0A2P6QKH9, A0A2P6QPJ9, A0A2P6QQU4, A0A2P6QQU6, A0A2P6QQU8, A0A2P6QS71, A0A2P6QTD3, A0A2P6R133, A0A2P6R4W9, A0A2P6R954, A0A2P6R9X8, A0A2P6R9Y7, A0A2P6RE80, A0A2P6RF71, A0A2P6RFE7, A0A2P6RK65, A0A2P6RRD2, A0A2P6RRG0, A0A2P6RRG3, A0A2P6RWG9, A0A2P6S807, A0A2P6SC25, A0A2P6SH34, A0A2P6SLL3, A0A2P6SMK9, A0A2P6SNF0, A0A2P6SNQ3, A0A2P6SNR6 -> Mixed, incl. Inorganic phosphate transmembrane transporter activity, and Protein PIN-LIKES 1/3/4/5/7
A0A2P6P4M9, A0A2P6PAU4, A0A2P6PBS7, A0A2P6PBU8, A0A2P6PBW8, A0A2P6PBX2, A0A2P6PBX5, A0A2P6PBX6, A0A2P6PBY5, A0A2P6PBZ6, A0A2P6PCE9, A0A2P6PR13, A0A2P6PV98, A0A2P6PVA1, A0A2P6PWQ3, A0A2P6PX49, A0A2P6PXT9, A0A2P6Q259, A0A2P6Q277, A0A2P6Q2L2, A0A2P6QFG0, A0A2P6QFK5, A0A2P6QJ60, A0A2P6QPJ9, A0A2P6QQU4, A0A2P6QQU6, A0A2P6QQU8, A0A2P6QS71, A0A2P6R133, A0A2P6R9X8, A0A2P6RE80, A0A2P6RFE7, A0A2P6RRD2, A0A2P6RRG0, A0A2P6RRG3, A0A2P6RWG9, A0A2P6S807, A0A2P6SLL3, A0A2P6SNF0, A0A2P6SNQ3, A0A2P6SNR6 -> Mixed, incl. Phosphate permease, and Protein PIN-LIKES 1/3/4/5/7
A0A2P6PAU4, A0A2P6PBS7, A0A2P6PBU8, A0A2P6PBX2, A0A2P6PBY5, A0A2P6PCE9, A0A2P6PR13, A0A2P6PV98, A0A2P6PVA1, A0A2P6PX49, A0A2P6PXT9, A0A2P6Q259, A0A2P6Q277, A0A2P6Q2L2, A0A2P6QFK5, A0A2P6QJ60, A0A2P6QPJ9, A0A2P6QQU6, A0A2P6QQU8, A0A2P6QS71, A0A2P6R133, A0A2P6R9X8, A0A2P6RE80, A0A2P6RFE7, A0A2P6RWG9, A0A2P6S807, A0A2P6SLL3, A0A2P6SNF0, A0A2P6SNQ3, A0A2P6SNR6 -> Mixed, incl. Phosphate permease, and Solute carrier family 13
A0A2P6PAU4, A0A2P6PBS7, A0A2P6PBU8, A0A2P6PR13, A0A2P6PV98, A0A2P6PVA1, A0A2P6PX49, A0A2P6PXT9, A0A2P6Q259, A0A2P6Q277, A0A2P6Q2L2, A0A2P6QFK5, A0A2P6QJ60, A0A2P6QPJ9, A0A2P6QQU6, A0A2P6QQU8, A0A2P6QS71, A0A2P6R133, A0A2P6R9X8, A0A2P6RE80, A0A2P6RFE7, A0A2P6RWG9, A0A2P6S807, A0A2P6SLL3, A0A2P6SNF0 -> Mixed, incl. Phosphate permease, and Solute carrier family 13
A0A2P6PAU4, A0A2P6PBS7, A0A2P6PBU8, A0A2P6PR13, A0A2P6PV98, A0A2P6PVA1, A0A2P6PXT9, A0A2P6Q259, A0A2P6Q277, A0A2P6Q2L2, A0A2P6QFK5, A0A2P6QJ60, A0A2P6QQU8, A0A2P6QS71, A0A2P6R133, A0A2P6RE80, A0A2P6RFE7, A0A2P6RWG9, A0A2P6S807, A0A2P6SNF0 -> Mixed, incl. Solute carrier family 13, and Phosphate permease
A0A2P6PBS7, A0A2P6PBU8, A0A2P6PV98, A0A2P6PVA1, A0A2P6PXT9, A0A2P6Q259, A0A2P6Q277, A0A2P6Q2L2, A0A2P6QQU8, A0A2P6QS71, A0A2P6R133, A0A2P6RE80, A0A2P6RFE7 -> Mixed, incl. Phosphate permease, and malonyl-CoA catabolic process
A0A2P6PBS7, A0A2P6PBU8, A0A2P6Q277, A0A2P6QS71, A0A2P6R133 -> Mixed, incl. Cation transporter, and Phosphate transport
A0A2P6PAU4, A0A2P6PR13, A0A2P6QFK5, A0A2P6QJ60, A0A2P6RWG9 -> Citrate carrier CitT-related, and TLC ATP/ADP transporter
A0A2P6PX49, A0A2P6QPJ9, A0A2P6QQU6, A0A2P6R9X8, A0A2P6SLL3 -> Phosphate permease, and Secondary active sulfate transmembrane transporter activity
A0A2P6P4M9, A0A2P6PWQ3, A0A2P6QFG0, A0A2P6QQU4, A0A2P6RRG3 -> Mitochondrial phosphate ion transmembrane transport, and S-adenosyl-L-methionine transport
A0A2P6P9J6, A0A2P6PQE2, A0A2P6PQF9, A0A2P6Q187, A0A2P6Q1W3, A0A2P6QJR8, A0A2P6QKH9, A0A2P6R4W9, A0A2P6R954, A0A2P6R9Y7, A0A2P6RK65, A0A2P6SH34, A0A2P6SMK9 -> Mixed, incl. K(+) efflux antiporter 4/5/6-like, and TrkA-N domain
A0A2P6P9J6, A0A2P6PQE2, A0A2P6Q187, A0A2P6QKH9, A0A2P6RK65, A0A2P6SH34 -> TrkA-N domain, and K(+) efflux antiporter 4/5/6-like
A0A2P6P2F1, A0A2P6PHY1, A0A2P6PVU1, A0A2P6PZ26, A0A2P6QT36, A0A2P6R1R8, A0A2P6R3D3, A0A2P6RA65, A0A2P6RIZ0, A0A2P6RJL9, A0A2P6RND4, A0A2P6RNE8, A0A2P6RWJ2, A0A2P6RWQ4, A0A2P6S6F5, A0A2P6SJA3, A0A2P6SK22 -> Mixed, incl. Secondary active sulfate transmembrane transporter activity, and Molybdate transporter 1/2
A0A2P6R1R8, A0A2P6RA65, A0A2P6RIZ0, A0A2P6RJL9, A0A2P6RNE8, A0A2P6S6F5, A0A2P6SJA3 -> Mixed, incl. Anion:cation symporter activity, and Gibberellic acid homeostasis
A0A2P6PVU1, A0A2P6QT36, A0A2P6RND4, A0A2P6RWJ2, A0A2P6RWQ4, A0A2P6SK22 -> Sulphate anion transporter, conserved site, and Molybdate transporter 1/2
A0A2P6P4E2, A0A2P6P4E4, A0A2P6P4W7, A0A2P6P5Q3, A0A2P6PE24, A0A2P6PLV3, A0A2P6PLV5, A0A2P6PLV8, A0A2P6PLW3, A0A2P6PLW4, A0A2P6PSH5, A0A2P6PVU6, A0A2P6PW33, A0A2P6PX81, A0A2P6PXJ5, A0A2P6PXK5, A0A2P6PXN8, A0A2P6PXX0, A0A2P6PYK2, A0A2P6PZD7, A0A2P6Q121, A0A2P6QC32, A0A2P6QC64, A0A2P6QEA7, A0A2P6QH69, A0A2P6QU12, A0A2P6QUQ6, A0A2P6QVI1, A0A2P6R1Y0, A0A2P6RBF4, A0A2P6REC9, A0A2P6REJ8, A0A2P6RHD0, A0A2P6RHF4, A0A2P6RIG2, A0A2P6S0Q0, A0A2P6S211, A0A2P6S234, A0A2P6SF42, A0A2P6SGG0, A0A2P6SJB7, A0A2P6SJM4, A0A2P6SLW3, A0A2P6SN60, A0A2P6SN99 -> Mixed, incl. Insertion of tail-anchored proteins into the endoplasmic reticulum membrane, and Citrate transporter-like domain
A0A2P6P4E2, A0A2P6P4E4, A0A2P6P4W7, A0A2P6P5Q3, A0A2P6PE24, A0A2P6PLV3, A0A2P6PLV5, A0A2P6PLV8, A0A2P6PLW3, A0A2P6PLW4, A0A2P6PSH5, A0A2P6PVU6, A0A2P6PW33, A0A2P6PX81, A0A2P6PXJ5, A0A2P6PXK5, A0A2P6PXN8, A0A2P6PZD7, A0A2P6Q121, A0A2P6QC32, A0A2P6QC64, A0A2P6QEA7, A0A2P6QH69, A0A2P6QU12, A0A2P6QUQ6, A0A2P6R1Y0, A0A2P6RBF4, A0A2P6REJ8, A0A2P6RHD0, A0A2P6RHF4, A0A2P6RIG2, A0A2P6S0Q0, A0A2P6S211, A0A2P6S234, A0A2P6SGG0, A0A2P6SJB7, A0A2P6SJM4, A0A2P6SLW3, A0A2P6SN60, A0A2P6SN99 -> Mixed, incl. Insertion of tail-anchored proteins into the endoplasmic reticulum membrane, and Citrate transporter-like domain
A0A2P6P5Q3, A0A2P6PE24, A0A2P6PLV3, A0A2P6PLV5, A0A2P6PLV8, A0A2P6PLW3, A0A2P6PLW4, A0A2P6PX81, A0A2P6PXJ5, A0A2P6PXK5, A0A2P6PXN8, A0A2P6PZD7, A0A2P6QC32, A0A2P6QH69, A0A2P6R1Y0, A0A2P6REJ8, A0A2P6RHF4, A0A2P6RIG2, A0A2P6S0Q0, A0A2P6SGG0, A0A2P6SJB7, A0A2P6SJM4, A0A2P6SLW3, A0A2P6SN60, A0A2P6SN99 -> Mixed, incl. ER membrane insertion complex, and Citrate transporter-like domain
A0A2P6P5Q3, A0A2P6PE24, A0A2P6PLV3, A0A2P6PLV5, A0A2P6PLV8, A0A2P6PLW3, A0A2P6PLW4, A0A2P6PX81, A0A2P6PXJ5, A0A2P6PXK5, A0A2P6PXN8, A0A2P6PZD7, A0A2P6QC32, A0A2P6R1Y0, A0A2P6RIG2, A0A2P6S0Q0, A0A2P6SGG0, A0A2P6SJB7, A0A2P6SJM4 -> ER membrane insertion complex, and Digestion of dietary lipid
A0A2P6P5Q3, A0A2P6PE24, A0A2P6PX81, A0A2P6PXJ5, A0A2P6PXK5, A0A2P6PXN8, A0A2P6PZD7, A0A2P6QC32, A0A2P6R1Y0, A0A2P6RIG2, A0A2P6S0Q0, A0A2P6SGG0, A0A2P6SJB7, A0A2P6SJM4 -> ER membrane insertion complex, and Anion-transporting ATPase-like domain
A0A2P6P5Q3, A0A2P6PE24, A0A2P6PX81, A0A2P6PXK5, A0A2P6RIG2, A0A2P6S0Q0, A0A2P6SGG0 -> ER membrane insertion complex, and Arsenical pump ATPase, ArsA/GET3
A0A2P6QH69, A0A2P6RHF4, A0A2P6SLW3, A0A2P6SN60, A0A2P6SN99 -> Melanin biosynthesis, and Phosphate permease
A0A2P6P4W7, A0A2P6PVU6, A0A2P6PW33, A0A2P6Q121, A0A2P6QC64, A0A2P6QEA7, A0A2P6QU12, A0A2P6QUQ6, A0A2P6RBF4, A0A2P6S211 -> Mixed, incl. SRP-independent targeting protein 2/TMEM208, and CCDC84-like
A0A2P6PW33, A0A2P6Q121, A0A2P6QUQ6, A0A2P6RBF4, A0A2P6S211 -> Mixed, incl. Transmembrane protein TMEM64, and Glucose transporter GLUT
A0A2P6P4W7, A0A2P6PVU6, A0A2P6QC64, A0A2P6QEA7, A0A2P6QU12 -> SRP-independent targeting protein 2/TMEM208, and CCDC84-like
A0A2P6P2H5, A0A2P6P618, A0A2P6PBX9, A0A2P6PDP8, A0A2P6PE76, A0A2P6PFZ6, A0A2P6PM57, A0A2P6PWI1, A0A2P6PXQ9, A0A2P6PYB3, A0A2P6Q0R8, A0A2P6Q3A1, A0A2P6Q3A5, A0A2P6Q3F2, A0A2P6Q5I8, A0A2P6Q6L2, A0A2P6Q7N8, A0A2P6Q7R4, A0A2P6Q8J4, A0A2P6Q9I3, A0A2P6QAM2, A0A2P6QAQ1, A0A2P6QB21, A0A2P6QC34, A0A2P6QCL3, A0A2P6QCL6, A0A2P6QDQ6, A0A2P6QEU7, A0A2P6QH55, A0A2P6QK74, A0A2P6QLT9, A0A2P6QNM1, A0A2P6QQR9, A0A2P6QS34, A0A2P6QTF5, A0A2P6QVL6, A0A2P6R0T0, A0A2P6R328, A0A2P6R846, A0A2P6R8D9, A0A2P6R8F4, A0A2P6R8G4, A0A2P6RAT2, A0A2P6RCR9, A0A2P6RLL2, A0A2P6RP62, A0A2P6RT07, A0A2P6RWX3, A0A2P6S099, A0A2P6S3I0, A0A2P6SB91, A0A2P6SE87, A0A2P6SFA5, A0A2P6SKN7, A0A2P6SLC2, A0A2P6SLP3, A0A2P6SN96 -> Mostly uncharacterized, incl. Lipid-binding, and B-cell receptor-associated protein 29/31
A0A2P6P618, A0A2P6PBX9, A0A2P6PDP8, A0A2P6PE76, A0A2P6PFZ6, A0A2P6PWI1, A0A2P6PYB3, A0A2P6Q0R8, A0A2P6Q3A1, A0A2P6Q3A5, A0A2P6Q3F2, A0A2P6Q7N8, A0A2P6Q7R4, A0A2P6Q8J4, A0A2P6Q9I3, A0A2P6QAM2, A0A2P6QB21, A0A2P6QCL6, A0A2P6QDQ6, A0A2P6QEU7, A0A2P6QH55, A0A2P6QK74, A0A2P6QNM1, A0A2P6QQR9, A0A2P6QS34, A0A2P6QTF5, A0A2P6QVL6, A0A2P6R0T0, A0A2P6R328, A0A2P6R846, A0A2P6R8D9, A0A2P6R8F4, A0A2P6RAT2, A0A2P6RCR9, A0A2P6RP62, A0A2P6RT07, A0A2P6RWX3, A0A2P6S3I0, A0A2P6SB91, A0A2P6SFA5, A0A2P6SKN7, A0A2P6SLC2, A0A2P6SLP3, A0A2P6SN96 -> Mostly uncharacterized, incl. MORF/ORRM1/DAG-like, and D-mannose binding lectin
A0A2P6P618, A0A2P6PDP8, A0A2P6PE76, A0A2P6PWI1, A0A2P6PYB3, A0A2P6Q0R8, A0A2P6Q3A1, A0A2P6Q3A5, A0A2P6Q3F2, A0A2P6Q7N8, A0A2P6Q8J4, A0A2P6Q9I3, A0A2P6QCL6, A0A2P6QDQ6, A0A2P6QEU7, A0A2P6QH55, A0A2P6QK74, A0A2P6QQR9, A0A2P6QTF5, A0A2P6QVL6, A0A2P6R0T0, A0A2P6R328, A0A2P6R846, A0A2P6R8D9, A0A2P6R8F4, A0A2P6RAT2, A0A2P6RCR9, A0A2P6RP62, A0A2P6RT07, A0A2P6RWX3, A0A2P6S3I0, A0A2P6SB91, A0A2P6SFA5, A0A2P6SKN7, A0A2P6SLC2, A0A2P6SLP3, A0A2P6SN96 -> Mostly uncharacterized, incl. D-mannose binding lectin, and Domain of unknown function DUF632
